# A0A8I5ZTU1
Organism: Rattus norvegicus (translated from human by orthology)
Evidence: text mining, prediction, high-throughput screens or automatic expansion of pathway diagrams; not curated as such by hand
Identifier: A0A8I5ZTU1

Text-mined or predicted regulation:
1. Transcription factors without a cited paper, each regulates transcription of A0A8I5ZTU1: A0A0G2JXN7, A6HJD2, A6J8V5, A6JIQ4, Batf, Bcl11a, Chd2, Ebf1, Ep300, Mef2a, Mef2c, Nfkb1, Pax5, Rad21, Rxra, Six5, Smc3, Sp1, Spi1, Tbp, Tcf12, Usf2, Wrnip1, Yy1, Zeb1 [ENCODE-distal]; A0A8I5ZMQ8, Fos, Gata2, Hnf4a [PAZAR, DoRothEA confidence D]; Egr1 [ENCODE-distal, PAZAR, DoRothEA confidence D]